# Cardiac muscle contraction - Gymnogyps californianus (California condor)
KEGG pathway gcl04260
Organism: Gymnogyps californianus (California condor) (Eukaryotes > Animals > Birds > Accipitriformes)
Derived from the reference map by orthology, which does not show that the pathway is active here.
Class: Organismal Systems > Circulatory system

Contraction of the heart is a complex process initiated by the electrical excitation of cardiac myocytes (excitation-contraction coupling, ECC). In cardiac myocytes, Ca2+ influx induced by activation of voltage-dependent L-type Ca channels (DHP receptors) upon membrane depolarization triggers the release of Ca2+ via Ca2+ release channels (ryanodine receptors) of sarcoplasmic reticulum (SR) through a Ca2+ -induced Ca release (CICR) mechanism. Ca2+ ions released via the CICR mechanism diffuse through the cytosolic space to contractile proteins to bind to troponinC resulting in the release of inhibition induced by troponinI. The Ca2+ binding to troponinC thereby triggers the sliding of thin and thick filaments, that is, the activation of a crossbridge and subsequent cardiac force development and/or cell shortening. Recovery occurs as Ca2+ is pumped out of the cell by the Na+/Ca2+ exchanger (NCX) or is returned to the sarcoplasmic reticulum (SR) by sarco(endo)plasmic Ca2+ -ATPase (SERCA) pumps on the non-junctional region of the SR.

Interactions and regulation (reference wiring, genes placed by orthology):
The complex of TRDN + ASPH + RYR2 binds CASQ2.
Calcium cation binds TNNC1.
TNNC1 binds TNNT2.
TNNT2 binds TPM1/TPM3/TPM4.
TPM1/TPM3/TPM4 binds ACTC1/127016508 [ACTC1].
ACTC1/127016508 [ACTC1] binds MYL2/MYL3/127026490 [MYL4].
Calcium cation dissociates from TNNC1.
TNNT2 binds TNNC1.
ACTC1/127016508 [ACTC1] dissociates from MYL2/MYL3/127026490 [MYL4].

Genes:
CACNA1C (127013811): voltage-dependent L-type calcium channel subunit alpha-1C isoform X1 [K04850]
CACNA1D (127021725): voltage-dependent L-type calcium channel subunit alpha-1D [K04851]
CACNA1S (127026378): voltage-dependent L-type calcium channel subunit alpha-1S isoform X1 [K04857]
CACNB1 (127026434): LOW QUALITY PROTEIN: voltage-dependent L-type calcium channel subunit beta-1 [K04862]
CACNB2 (127013396): voltage-dependent L-type calcium channel subunit beta-2 isoform X1 [K04863]
CACNB4 (127018265): voltage-dependent L-type calcium channel subunit beta-4 isoform X1 [K04865]
CACNA2D1 (127014860): voltage-dependent calcium channel subunit alpha-2/delta-1 isoform X1 [K04858]
CACNA2D2 (127021534): voltage-dependent calcium channel subunit alpha-2/delta-2 [K04859]
CACNA2D3 (127021634): voltage-dependent calcium channel subunit alpha-2/delta-3 [K04860]
CACNA2D4 (127020501): voltage-dependent calcium channel subunit alpha-2/delta-4 [K04861]
CACNG1 (127024146): voltage-dependent calcium channel gamma-1 subunit [K04866]
CACNG2 (127027610): voltage-dependent calcium channel gamma-2 subunit [K04867]
CACNG3 (127022502): voltage-dependent calcium channel gamma-3 subunit [K04868]
CACNG4 (127024143): voltage-dependent calcium channel gamma-4 subunit [K04869]
CACNG5 (127024145): voltage-dependent calcium channel gamma-5 subunit [K04870]
RYR2 (127014106): ryanodine receptor 2 [K04962]
ASPH (127013870): LOW QUALITY PROTEIN: aspartyl/asparaginyl beta-hydroxylase [K00476; EC 1.14.11.16]
CASQ2 (127025172): calsequestrin-2 [K23445]
TRDN (127014524): LOW QUALITY PROTEIN: triadin [K23449]
ATP2A2 (127023088): sarcoplasmic/endoplasmic reticulum calcium ATPase 2 isoform X1 [K05853; EC 7.2.2.10]
ATP2A3 (127024313): LOW QUALITY PROTEIN: sarcoplasmic/endoplasmic reticulum calcium ATPase 3 [K05853; EC 7.2.2.10]
TNNC1 (127021544): troponin C, slow skeletal and cardiac muscles [K05865]
TNNT2 (127026177): troponin T, cardiac muscle isoform X1 [K12045]
TPM1 (127020625): tropomyosin alpha-1 chain isoform X1 [K10373]
TPM3 (127027043): tropomyosin alpha-3 chain isoform X1 [K09290]
TPM4 (127025673): tropomyosin alpha-4 chain isoform X1 [K10375]
127016508: actin, alpha skeletal muscle B isoform X1 [K12314]
ACTC1 (127016582): actin, alpha cardiac muscle 1 isoform X1 [K12314]
MYL2 (127022865): myosin regulatory light chain 2, ventricular/cardiac muscle isoform isoform X1 [K10351]
MYL3 (127013002): myosin light chain 3 [K12749]
127026490: myosin light chain, embryonic [K12750]
127021047: LOW QUALITY PROTEIN: cytochrome b-c1 complex subunit Rieske, mitochondrial [K00411; EC 7.1.1.8]
127021619: cytochrome b-c1 complex subunit 1, mitochondrial [K00414]
127022589: cytochrome b-c1 complex subunit 2, mitochondrial [K00415]
127019204: cytochrome b-c1 complex subunit 6, mitochondrial [K00416]
127029863: cytochrome b-c1 complex subunit 7 [K00417]
127022048: cytochrome b-c1 complex subunit 8 [K00418]
127022896: cytochrome b-c1 complex subunit 9 [K00419]
127025507: cytochrome b-c1 complex subunit 10 [K00420]
127020953: cytochrome c oxidase subunit 4 isoform 1, mitochondrial isoform X1 [K02263]
127020602: cytochrome c oxidase subunit 5A, mitochondrial [K02264]
127025355: cytochrome c oxidase subunit 5B, mitochondrial [K02265]
127022918: cytochrome c oxidase subunit 6A1, mitochondrial [K02266]
127027920: cytochrome c oxidase subunit 6A2, mitochondrial [K02266]
127013170: cytochrome c oxidase subunit 6C [K02268]
127014740: cytochrome c oxidase subunit 7A2, mitochondrial [K02270]
COX7A2L (127014831): cytochrome c oxidase subunit 7A-related protein, mitochondrial isoform X1 [K02270]
127019708: cytochrome c oxidase subunit 7B, mitochondrial [K02271]
127027540: cytochrome c oxidase subunit 7C, mitochondrial [K02272]
SLC8A1 (127014743): sodium/calcium exchanger 1 isoform X1 [K05849]
SLC8A3 (127016870): LOW QUALITY PROTEIN: sodium/calcium exchanger 3 [K05849]
SLC9A6 (127019509): sodium/hydrogen exchanger 6 [K12041]
SLC9A7 (127020626): sodium/hydrogen exchanger 7 isoform X1 [K12041]
ATP1A1 (127029534): sodium/potassium-transporting ATPase subunit alpha-1 [K01539; EC 7.2.2.13]
ATP1B1 (127017544): sodium/potassium-transporting ATPase subunit beta-1 [K01540]
ATP1B4 (127019501): protein ATP1B4 [K01540]
ATP1B3 (127020035): sodium/potassium-transporting ATPase subunit beta-3 isoform X1 [K01540]
SLC9A1 (127025080): sodium/hydrogen exchanger 1 [K05742]

Compounds on the reference map, across all species:
Calcium cation; H+; Potassium cation; Sodium cation

Related pathways:
Calcium signaling pathway
